A KEGG organism pathway
Organism: Bradymonas sediminis (Prokaryotes > Bacteria > Deltaproteobacteria > Bradymonas)
Projected from a reference pathway through KEGG orthologs, so not all of it need apply to this organism.
Only part of this genome's gene assignments is listed here.

Genes
DN745_02760: peptidylprolyl isomerase [K03767; EC 5.2.1.8]
DN745_15190: peptidylprolyl isomerase [K03767; EC 5.2.1.8]
DN745_18055: peptidylprolyl isomerase [K03767; EC 5.2.1.8]

Name of this pathway: Viral life cycle - HIV-1 - Bradymonas sediminis
KEGG pathway bsed03250
Class: Genetic Information Processing > Information processing in viruses
